# Monobactam biosynthesis - Sebaldella termitidis
KEGG pathway str00261
Organism: Sebaldella termitidis (Prokaryotes > Bacteria > Fusobacteriota > Sebaldella)
Genes are placed on KEGG's reference pathway by orthology. The organism may not use every step.
Class: Metabolism > Biosynthesis of other secondary metabolites

[Reactions]
L-Aspartate => 4-Phospho-L-aspartate. ATP + L-Aspartate <=> ADP + 4-Phospho-L-aspartate (R00480, EC 2.7.2.4). Catalysed by aspartate kinase: Sterm_2990, Sterm_3014.
Pyruvate + L-Aspartate 4-semialdehyde => (2S,4S)-4-Hydroxy-2,3,4,5-tetrahydrodipicolinate. L-Aspartate 4-semialdehyde + Pyruvate <=> (2S,4S)-4-Hydroxy-2,3,4,5-tetrahydrodipicolinate + H2O (R10147, EC 4.3.3.7). Catalysed by 4-hydroxy-tetrahydrodipicolinate synthase: Sterm_2987.
(2S,4S)-4-Hydroxy-2,3,4,5-tetrahydrodipicolinate => 2,3,4,5-Tetrahydrodipicolinate. 2,3,4,5-Tetrahydrodipicolinate + NAD+ + H2O <=> (2S,4S)-4-Hydroxy-2,3,4,5-tetrahydrodipicolinate + NADH + H+ (R04198, EC 1.17.1.8). Catalysed by 4-hydroxy-tetrahydrodipicolinate reductase: Sterm_2977.
(2S,4S)-4-Hydroxy-2,3,4,5-tetrahydrodipicolinate => 2,3,4,5-Tetrahydrodipicolinate. 2,3,4,5-Tetrahydrodipicolinate + NADP+ + H2O <=> (2S,4S)-4-Hydroxy-2,3,4,5-tetrahydrodipicolinate + NADPH + H+ (R04199, EC 1.17.1.8). Catalysed by 4-hydroxy-tetrahydrodipicolinate reductase: Sterm_2977.

[Other genes on the map]
Sterm_2986: aspartate-semialdehyde dehydrogenase [K00133; EC 1.2.1.11]
